Methylglyoxal degradation in Myxacorys almedinensis A

Class: Secondary metabolite metabolism. Proteins placed by automatic annotation (unreviewed entries).

Sub-pathway: (R)-lactate from methylglyoxal
Step 1 of 2: lactoylglutathione lyase (EC 4.4.1.5). Genes: gloA (GS601_00360, A0A8J8CL58)
  (R)-S-lactoylglutathione = methylglyoxal + glutathione [RHEA:19069]
Step 2 of 2: hydroxyacylglutathione hydrolase (EC 3.1.2.6). Genes: gloB (GS601_07990, A0A8J7Z019)
  an S-(2-hydroxyacyl)glutathione + H2O = a 2-hydroxy carboxylate + glutathione + H(+) [RHEA:21864]
